# Protein modification > phosphorylation > TKL protein kinase superfamily > protein kinase (L-lectin)

Organism: Phyllostachys edulis
Source: MapMan bin assignment (PLAZA 5.0)

Genes assigned to this bin (96):
PH02Gene48036, PH02Gene23467, PH02Gene17888, PH02Gene03079, PH02Gene23469, PH02Gene35223, PH02Gene34506, PH02Gene09755, PH02Gene11071, PH02Gene50293, PH02Gene50276, PH02Gene49420, PH02Gene38272, PH02Gene48526, PH02Gene20206, PH02Gene30783, PH02Gene40462, PH02Gene38369, PH02Gene41200, PH02Gene08274, PH02Gene38169, PH02Gene20197, PH02Gene48957, PH02Gene41194, PH02Gene07052,
PH02Gene47862, PH02Gene50361, PH02Gene33425, PH02Gene45213, PH02Gene43245, PH02Gene04377, PH02Gene41201, PH02Gene20198, PH02Gene07053, PH02Gene40031, PH02Gene45211, PH02Gene17889, PH02Gene33496, PH02Gene50455, PH02Gene22821, PH02Gene11813, PH02Gene23470, PH02Gene48035, PH02Gene34507, PH02Gene48438, PH02Gene23753, PH02Gene41202, PH02Gene18752, PH02Gene34001, PH02Gene38168,
PH02Gene20208, PH02Gene48958, PH02Gene47861, PH02Gene38170, PH02Gene09754, PH02Gene23468, PH02Gene44089, PH02Gene06064, PH02Gene48033, PH02Gene32192, PH02Gene30644, PH02Gene47864, PH02Gene48132, PH02Gene20966, PH02Gene33426, PH02Gene33497, PH02Gene32189, PH02Gene33616, PH02Gene38171, PH02Gene49956, PH02Gene16786, PH02Gene45212, PH02Gene37940, PH02Gene41199, PH02Gene30789,
PH02Gene41195, PH02Gene32188, PH02Gene31219, PH02Gene20865, PH02Gene01116, PH02Gene47863, PH02Gene41134, PH02Gene06061, PH02Gene30793, PH02Gene02080, PH02Gene20863, PH02Gene37129, PH02Gene48133, PH02Gene41196, PH02Gene50134, PH02Gene48505, PH02Gene25172, PH02Gene50079, PH02Gene47391, PH02Gene47266, PH02Gene41197

Identifier: 18.4.1.19
Parent bin: Protein modification > phosphorylation > TKL protein kinase superfamily
